2763670.3 (emmamglass/ProbioticsAndWomensHealth): Reactions with no subsystem
Organism: Coprococcus hominis (ex Arizal et al. 2022)
84 reactions and 136 genes.
Identifiers like oho:Oweho_1258 are KEGG genes, often of other species, which seem to stand in for this genome's matching genes.

- Adenosine 3-5-bisphosphate + H2O => Phosphate + AMP in the cytosol. 3'(2'),5'-BISPHOSPHATE-NUCLEOTIDASE-RXN (EC 3.1.3.7), encoded by oho:Oweho_1258 or dat:HRM2_10850 or cbut:ATN24_14900 or arf:AR1Y2_0930 or kst:KSMBR1_2007 or coo:CCU_24890.
- tRNA uridine + C15812 + ATP <=> tRNA containing s2U + C15811 + PPi + AMP in the cytosol. [enzyme]-S-sulfanylcysteine:tRNA-uridine sulfurtransferase(ATP-hydrolysing) (EC 2.8.1.4), encoded by rxy:Rxyl_1354 or rum:CK1_31360.
- Citrate <=> Isocitrate in the cytosol. Aconitate Hydratase, Glyoxysome (EC 4.2.1.3), encoded by coo:CCU_01440.
- N-Acetylmuramoyl-Ala + H2O <=> N-Acetyl-D-muramoate + L-Alanine in the cytosol. N-Acetylmuramoyl-Ala amidohydrolase (EC 3.5.1.28), encoded by lagl:BEN83_03485 or acac:EYQ97_11380 or roc:HF520_02550 or thep:DYI95_010535 or coo:CCU_01830 or bmyo:BG05_4820 or cbol:CGC65_22710 or gha:NCTC10459_01182 or cpat:CLPA_c06800 or oih:OB0220 or oih:OB2912 or blau:DQQ01_01070 or sgy:Sgly_0529 or mfun:GXM21_11215 or ctc:CTC_00260 or bfx:BC359_11255 or rix:RO1_31910.
- 0.5 L-Alanine + 0.25 L-Arginine + 0.5 L-Asparagine + 0.5 L-Aspartate + 0.05 L-Cysteine + 0.25 L-Glutamine + 0.5 L-Glutamate + 0.5 Glycine + 0.05 L-Histidine + 0.5 L-Isoleucine + 0.5 L-Leucine + 0.5 L-Lysine + 0.25 L-Methionine + 0.5 L-Phenylalanine + 0.25 L-Proline + 0.5 L-Serine + 0.5 L-Threonine + 0.05 L-Tryptophan + 0.25 L-Tyrosine + 0.5 L-Valine + H2O + 20 ATP => Protein biosynthesis + 20 ADP + 20 Phosphate in the cytosol. Protein biosynthesis, no gene assigned.
- 0.4 Protein biosynthesis + 0.15 RNA transcription + 0.05 DNA replication + 0.05 Lipid + 0.2 Cofactor Pool + 20 H2O + 20 ATP => Biomass + 20 ADP + 20 Phosphate in the cytosol. Biomass Reaction, no gene assigned.
- Purine + Ribose 1-phosphate => Nebularine + Phosphate in the cytosol. Purine-Nucleoside:Phosphate Ribosyltransferase (EC 2.4.2.1), encoded by rgn:RGna_07655.
- 2 GTP <=> cdiGMP + 2 PPi + 2 H+ in the cytosol. Pled (EC 2.7.7.65), encoded by hya:HY04AAS1_0207 or hbv:ABIV_1267 or mac:MA_2445 or mev:Metev_1159 or avi:Avi_1750 or ppsc:EHS13_33865 or cthd:CDO33_06605 or cale:FDN13_13375 or psuu:Psuf_074940 or rbe:RBE_0973 or dei:C4375_17490 or acaa:ACAN_0617 or gba:J421_2715 or ddf:DEFDS_0225 or pace:A6070_10080 or kst:KSMBR1_1896 or micg:GJV80_17860 or csq:CSCA_1240 or wol:WD_0221 or mls:MSLAZ_1145 or metm:MSMTP_1866 or llu:AKJ09_09510 or nko:Niako_5000 or mpz:Marpi_0688 or mbu:Mbur_2108 or tte:TTE2335 or hoh:Hoch_0219 or sphn:BV902_20090 or lsd:EMK97_18055.
- H2O + cdiGMP <=> 5'-Phosphoguanylyl(3'->5')guanosine + H+ in the cytosol. Phosphodiesterase (Misleading) (EC 3.1.4.52), encoded by efe:EFER_1580 or gxy:GLX_04210 or ksc:CD178_02739 or zdf:AN401_00140 or scot:HBA18_16695 or keu:S101446_02025 or lbq:CKQ53_14005 or amal:I607_15875 or sks:FCN78_13890 or mad:HP15_p187g91.
- cellobiose 6-phoshate + H2O <=> beta-D-Glucose 6-phosphate + beta-D-Glucose in the cytosol. 6-Phospho-Beta-D-Glucosyl-(1->4)-D-Glucose 6-Phosphoglucohydrolase (EC 3.2.1.86), encoded by coo:CCU_13660 or coo:CCU_12900.
- Glycodeoxycholate + H2O <=> Deoxycholate + Glycine in the cytosol. Glycodeoxycholate amidohydrolase (EC 3.5.1.24), encoded by cmiu:B1H56_09150 or liv:LIV_2050.
- Taurodeoxycholate + H2O <=> Taurine + Deoxycholate in the cytosol. Taurodeoxycholate amidohydrolase (EC 3.5.1.24), encoded by cmiu:B1H56_09150 or liv:LIV_2050.
- dTDPglucose <=> dTDP-galactose in the cytosol. dTDPglucose 4-epimerase (EC 5.1.3.2), encoded by rto:RTO_26890 or mtu:Rv0806c.
- CO2 + H+ + Succinyl-CoA + Reducedferredoxin <=> CoA + 2-Oxoglutarate + Oxidizedferredoxin in the cytosol. 2-oxoglutarate synthase (EC 1.2.7.3), encoded by mcub:MCBB_0234 or pprf:DPRO_0291.
- 2 H+ + 2 Reducedferredoxin <=> 2 Oxidizedferredoxin + H2 in the cytosol. (FeFe)-hydrogenase (EC 1.12.7.2, 1.12.99.-), encoded by ere:EUBREC_2390.
- 7 H+ + Selenite + 6 Reducedferredoxin <=> 3 H2O + Selenide + 6 Oxidizedferredoxin in the cytosol. Hydrogen-sulfide:ferredoxin oxidoreductase (EC 1.8.7.1), encoded by hhl:Halha_2341.
- 3 H2O + 3 NADPH + Selenide <=> 3 NADP + 10 H+ + Selenite in the cytosol. Hydrogen selenide:NADP+ oxidoreductase (EC 1.8.1.2), no gene assigned.
- AMP + 2 Cytochrome c3+ + Selenite <=> 2 Cytochrome c2+ + Adenylylselenate in the cytosol. AMP,sulfite:(acceptor) oxidoreductase (EC 1.8.99.2), encoded by era:ERE_07500 or coo:CCU_23250.
- O2 + 4 Cytochrome c2+ + 4 H+ <=> 4 Cytochrome c3+ + 2 H2O in the cytosol. Cytochrome C Oxidase (EC 1.7.2.1, 1.9.3.1), encoded by hhy:Halhy_4875.
- Adenylylselenate + ATP <=> 3'-Phosphoadenylylselenate + ADP + H+ in the cytosol. ATP:adenylylsulfate 3'-phosphotransferase (EC 2.7.1.25), encoded by cad:Curi_c25190 or anc:GBB76_10480 or brk:CWS35_01960 or age:AA314_06455 or gdj:Gdia_3126.
- 12 Reduced-ferredoxins + 40 H2O + 40 ATP + N2 <=> 12 Oxidized-ferredoxins + 40 ADP + 40 Phosphate + 2 NH3 + 26 H+ + 3 H2 in the cytosol. rxn41598_c (EC 1.18.6.2), no gene assigned.
- H2O + NAD + UDP-glucose => UDPglucuronate + NADH + 4 H+ in the cytosol. Udp Glucose Nad 6 Oxidoreductase, encoded by fpr:FP2_31540 or coo:CCU_15170 or apr:Apre_1256 or rob:CK5_15510.
- N-Acetyl-beta-D-galactosaminyl-(1->4)-beta-D- glucuronosylproteoglycan + UDPglucuronate <=> beta-D-Glucuronosyl-(1->3)-N-acetyl-beta-D-galactosaminyl-(1->4)- beta-D-glucuronosylproteoglycan + UDP in the cytosol. Alpha-D-Glucuronate:N-Acetyl-Beta-D-Galactosaminyl-(1->4)-Beta-D-Glucuronosyl-Proteoglycan 3-Beta-Glucuronosyltransferase (EC 2.4.1.226), encoded by this:HZT40_01845 or aym:YM304_30210 or this:HZT40_01820.
- (2Z,6Z,10Z,14Z,18Z,22Z,26Z,30Z,34E,38E)-3,7,11,15,19,23,27,31,35,39,43-undecamethyltetratetraconta-2,6,10,14,18,22,26,30,34,38,42-undecaen-1-yl phosphate + UDP-glucose <=> alpha-D-Glucopyranosyl-diphospho-ditrans,octacis-undecaprenol + UMP in the cytosol. UDP-glucose:ditrans,octacis-undecaprenyl-phosphate glucose phosphotransferase (EC 2.7.8.31), encoded by saci:Sinac_5390 or bic:LMTR13_09660.
- H2O + ATP + Selenomethionine <=> Se-Adenosylselenomethionine + Phosphate + PPi + H+ in the cytosol. Atp:L-Selenomethione S-Adenosyltransferase (EC 2.5.1.6), encoded by coo:CCU_17990.
- Cyanoglycoside + H2O <=> Cyanohydrin + D-Glucose in the cytosol. Cyanoglycoside glucohydrolase (EC 3.2.1.21), encoded by cell:CBR65_08560 or cmiu:B1H56_01230.
- D-Glucose + Galactose => LACT + H2O in the cytosol. B-Galactosidase (EC 3.2.1.108, 3.2.1.23), encoded by eel:EUBELI_01848.
- O-Acetyl-L-serine + H2S2O3 + trdrd <=> Acetate + H+ + Sulfite + L-Cysteine + trdox in the cytosol. O3-Acetyl-L-serine acetate-lyase (adding hydrogen sulfide) (EC 2.5.1.47, 2.5.1.49), encoded by ert:EUR_26550 or era:ERE_16420 or bprl:CL2_19850 or ruk:A4V00_05960 or coo:CCU_23320 or pfla:Pflav_073950.
- 3 H2O + NADP + H2S <=> NADPH + 5 H+ + Sulfite in the cytosol. Hydrogen Sulfide Nadp Oxidoreductase, encoded by coo:CCU_23330.
- L-Cysteine + O-Succinyl-L-homoserine => Cystathionine + Succinate + H+ in the cytosol. O-Succinylhomoserine (Thiol)-Lyase (EC 2.5.1.48), encoded by pbj:VN24_07060.
- Vitamin K + NADH + H+ <=> Reduced Vitamin K + NAD in the cytosol. NADH:(quinone-acceptor) oxidoreductase (EC 1.6.5.2), encoded by mtp:Mthe_1261 or cagg:HYG79_06670.
- Starch <=> Dextrin in the cytosol. Alpha-Amylase, Amy3, Putative / 1,4-Alpha-D-Glucan Glucanohydrolase, Putative (EC 3.2.1.1), encoded by coo:CCU_03150.
- NADH + FAD + H+ <=> NAD + FADH2 in the cytosol. Fadh2:Nad+ Oxidoreductase (EC 1.5.1.37), encoded by aeu:ACEE_11280.
- NADH + 2 H+ + Riboflavin <=> Reduced riboflavin + NAD in the cytosol. Reduced-Riboflavin:Nad+ Oxidoreductase (EC 1.5.1.30, 1.5.1.41), encoded by aeu:ACEE_11280.
- L-2-Amino-4-(hydroxymethylphosphinyl)butanoate + Acetyl-CoA <=> N-Acetylphinothricin + CoA + H+ in the cytosol. acetyl-CoA:phosphinothricin N-acetyltransferase (EC 2.3.1.183), encoded by ag:CAA35093.
- D-Glucuronyl-N-acetyl-1,3-beta-D-galactosaminylproteoglycan + UDP-N-acetyl-D-galactosamine <=> N-Acetyl-beta-D-galactosaminyl-1,4-beta-D-glucuronyl-N-acetyl-1,3- beta-D-galactosaminylproteoglycan + UDP in the cytosol. Udp-N-Acetyl-D-Galactosamine:D-Glucuronyl-N-Acetyl-1,3-Beta-D-Galactosaminylproteoglycan Beta-1,4-N-Acetylgalactosaminyltransferase (EC 2.4.1.175), encoded by this:HZT40_01845 or aym:YM304_30210 or this:HZT40_01820.
- 5beta-Cholestane-3alpha,7alpha,26-triol + NAD <=> 3alpha,7alpha-Dihydroxy-5beta-cholestan-26-al + NADH + H+ in the cytosol. rxn03282 (EC 1.1.1.1), encoded by fsu:Fisuc_1458.
- NAD + 4-(Phosphonooxy)-threonine => NADH + CO2 + 3-Amino-2-oxopropyl phosphate in the cytosol. 4-(phosphonooxy)threonine:NAD oxidoreductase (EC 1.1.1.262), encoded by rhj:HZY79_12550.
- tRNA with a 3' cytidine + CTP <=> tRNA with a 3' CC + PPi + H+ in the cytosol. CTP:tRNA cytidylyltransferase (EC 2.7.7.72), encoded by coo:CCU_19710.
- tRNA with a 3' CC + ATP <=> tRNA with a 3' CCA end + PPi + H+ in the cytosol. ATP:tRNA adenylyltransferase (EC 2.7.7.72), encoded by coo:CCU_19710.
- Carboxybiotin-carboxyl-carrier protein + Acetyl-CoA <=> Malonyl-CoA + Holo-[carboxylase] in the cytosol. Acetyl-Coa Carboxylase (Biotin-Dependent) (EC 6.4.1.2), encoded by cle:Clole_3046 or fpr:FP2_20870.
- 16 NADPH + Acetyl-CoA + 23 H+ + 8 Malonyl-CoA => ocdca + 7 H2O + 16 NADP + 9 CoA + 8 CO2 in the cytosol. B-Ketoacyl Synthetase (Octadecanoate), no gene assigned.
- 1,2-dioctadecanoyl-sn-glycerol 3-phosphate + H2O <=> 1-octadecanoyl-sn-glycerol 3-phosphate + 2 H+ + ocdca in the cytosol. Phospholipase A2 (phosphatidate, n-C18:0) (periplasm) (EC 3.1.1.4), no gene assigned.
- H2O + 1-octadecanoyl-sn-glycerol 3-phosphate <=> H+ + Glycerol-3-phosphate + ocdca in the cytosol. Lysophospholipase L1 (2-acylglycerophosphotidate, n-C18:0) (periplasm) (EC 3.1.1.5), no gene assigned.
- CDP-1,2-dihexadecanoylglycerol + Glycerol-3-phosphate <=> Phosphatidylglycerophosphate dihexadecanoyl + CMP in the cytosol. Phosphatidylglycerol synthase (n-C16:0) (EC 2.7.8.5), no gene assigned.
- 0.005 Diglucosyl-1,2 dimyristoylglycerol + 0.005 Phosphatidylglycerophosphate ditetradecanoyl + 0.005 Phosphatidylglycerophosphate dihexadecanoyl + 0.005 Phosphatidylglycerol dioctadecanoyl + 0.005 Diglucosyl-1,2 dipalmitoylglycerol + 0.005 Monoglucosyl-1,2 dipalmitoylglycerol + 0.005 Monoglucosyl-1,2 dimyristoylglycerol => Lipid in the cytosol. Lipid composition, no gene assigned.
- H2O + 2-hexadecanoyl-sn-glycerol 3-phosphate <=> 2 H+ + Glycerol-3-phosphate + Palmitate in the cytosol. Lysophospholipase L2 (2-acylglycerophosphotidate, n-C16:0) (EC 3.1.1.5), no gene assigned.
- 2-tetradecanoyl-sn-glycerol 3-phosphate + H2O <=> Myristic acid + 2 H+ + Glycerol-3-phosphate in the cytosol. Lysophospholipase L2 (2-acylglycerophosphotidate, n-C14:0) (EC 3.1.1.5), no gene assigned.
- Glycerol-3-phosphate + CDP-1,2-ditetradecanoylglycerol <=> Phosphatidylglycerophosphate ditetradecanoyl + CMP in the cytosol. Phosphatidylglycerol synthase (n-C14:0) (EC 2.7.8.5), no gene assigned.
- H2O + 1,2-ditetradecanoyl-sn-glycerol 3-phosphate <=> H+ + Myristic acid + 2-tetradecanoyl-sn-glycerol 3-phosphate in the cytosol. Phospholipase A1 (phosphatidate, n-C14:0) (periplasm) (EC 3.1.1.32), no gene assigned.
- 1,2-dihexadecanoyl-sn-glycerol 3-phosphate + H2O <=> 2-hexadecanoyl-sn-glycerol 3-phosphate + H+ + Palmitate in the cytosol. Phospholipase A1 (phosphatidate, n-C16:0) (periplasm) (EC 3.1.1.32), no gene assigned.
- 2-Hydroxyethyl-ThPP + Pyruvate <=> (2S)-2-hydroxy-2-methyl-3-oxobutanoate + TPP in the cytosol. (S)-2-Acetolactate pyruvate-lyase (carboxylating) (EC 2.2.1.6), encoded by eel:EUBELI_00763 or anr:Ana3638_20060.
- 2-Oxobutyrate + 2-Hydroxyethyl-ThPP <=> 2-Aceto-2-hydroxybutanoate + TPP in the cytosol. (S)-2-Aceto-2-hydroxybutanoate pyruvate-lyase (carboxylating) (EC 2.2.1.6), encoded by eel:EUBELI_00763 or anr:Ana3638_20060.
- Pyruvate + 2-Hydroxyethyl-ThPP <=> TPP + ALCTT in the cytosol. 2-Acetolactate pyruvate-lyase (carboxylating) (EC 2.2.1.6), encoded by eel:EUBELI_00763 or anr:Ana3638_20060.
- H2O + 2 NAD + L-Histidinol <=> 2 NADH + 3 H+ + L-Histidine in the cytosol. Histidinol dehydrogenase (EC 1.1.1.23), encoded by eel:EUBELI_01022.
- ATP + D-Fructose <=> ADP + H+ + D-fructose-6-phosphate in the cytosol. Fructokinase (EC 2.7.1.1, 2.7.1.4), encoded by rob:CK5_23610 or cthm:CFE_0367 or rum:CK1_23460.
- [Protein]-L-serine + UDP-N-acetylglucosamine <=> [Protein]-3-O-(N-acetyl-D-glucosaminyl)-L-serine + UDP in the cytosol. UDP-N-acetyl-D-glucosamine:protein-O-beta-N-acetyl-D-glucosaminyl transferase (EC 2.4.1.255), encoded by phs:C2L64_17740 or app:CAP2UW1_1847.
- Monocarboxylic acid amide + H2O <=> NH3 + Carboxylic acid in the cytosol. Monocarboxylic acid amide amidohydrolase (EC 3.5.1.4), encoded by lagg:B0E33_10030 or vei:Veis_0353.
- Cobalt-precorrin 6B + 2 S-Adenosyl-L-methionine <=> Cobalt-precorrin 8 + CO2 + 2 S-Adenosyl-homocysteine + H+ in the cytosol. precorrin-6Y C5,15-methyltransferase (decarboxylating) (EC 2.1.1.132), encoded by mem:Memar_0508.
- Base Q + tRNA guanine <=> tRNA queuine + Guanine in the cytosol. tRNA-guanine:queuine tRNA-ribosyltransferase (EC 2.4.2.29), encoded by cpy:Cphy_3438 or psf:PSE_3210.
- ATP + N-Acetyl-beta-D-glucosamine <=> ADP + H+ + 2-acetamido-2-deoxy-1-O-phosphonato-alpha-D-glucopyranose in the cytosol. ATP:N-acetyl-D-glucosamine 1-phosphotransferase (EC 2.7.1.162), encoded by pfus:ADJ77_02985 or ngg:RG540_CH40680.
- 2-acetamido-2-deoxy-1-O-phosphonato-alpha-D-glucopyranose + N-Acetyl-beta-D-glucosamine => Phosphate + Chitobiose in the cytosol. N,N'-diacetylchitobiose:phosphate N-acetyl-D-glucosaminyltransferase (EC 2.4.1.280), encoded by coo:CCU_25640 or ere:EUBREC_2817.
- H+ + 5 PRPP + 3 Quinolinate => 13 CO + 6 PPi + 3 Nicotinate ribonucleotide in the cytosol. Nicotinate Nucleotide Pyrophosphate Phosphoribosyltransferase Carboxylating, encoded by rim:ROI_23650.
- H2O + 1,3-Bisphospho-D-glycerate => Phosphate + H+ + 3-Phosphoglycerate in the cytosol. Acylphosphatase (EC 3.6.1.7), encoded by lrm:LRC_13810.
- Lipoamide + H+ + 3-Methyl-2-oxobutanoate => S-(2-Methylpropionyl)-dihydrolipoamide + CO2 in the cytosol. 3-Methyl-2-Oxobutanoate:Lipoamide Oxidoreductase(Decarboxylating And Acceptor-2-Methylpropanoylating) (EC 1.2.4.4), encoded by sfc:Spiaf_2502.
- 2-Oxo-3-methylvalerate + H+ + Lipoamide <=> S-(2-Methylbutanoyl)-dihydrolipoamide + CO2 in the cytosol. 2-oxoisovalerate dehydrogenase, putative / 3-methyl-2-oxobutanoate dehydrogenase, putative / branched-chain alpha-keto acid dehydrogenase E1 alpha subunit, putative (EC 1.2.4.4), encoded by sfc:Spiaf_2502.
- UDP-L-arabinofuranose <=> UDP-L-arabinose in the cytosol. Os03g0599800 protein (EC 5.4.99.30), encoded by bprl:CL2_23810.
- 2 K+ [extracellular] + 3 Na+ [extracellular] + H2O [extracellular] + ATP [cytosol] <=> 2 K+ [cytosol] + 3 Na+ [cytosol] + ADP [cytosol] + Phosphate [cytosol] + H+ [cytosol]. Sodium Pump (EC 3.6.3.9, 7.2.2.l), no gene assigned.
- 1,2-Diacyl-sn-glycerol ditetradecanoyl + ATP <=> 1,2-ditetradecanoyl-sn-glycerol 3-phosphate + ADP in the cytosol. diacylglycerol kinase (n-C14:0) (EC 2.7.1.107), no gene assigned.
- CTP + 1,2-ditetradecanoyl-sn-glycerol 3-phosphate <=> CDP-1,2-ditetradecanoylglycerol + PPi + H+ in the cytosol. CDP-diacylglycerol synthetase (n-C14:0) (EC 2.7.7.41), no gene assigned.
- NH3 + H+ + 5-Dehydroquinate => 4 H2O + ABEE in the cytosol. RXN-10033, no gene assigned.
- 0.005 BIOT + 0.005 PAN + 0.005 Pyridoxol + 0.005 Folate + 0.005 Nicotinamide + 0.005 ABEE + 0.005 Riboflavin + 0.005 Thiamin + 0.005 Co2+ + 0.005 Mn2+ + 0.005 Mg + 0.005 Na+ + 0.005 Ca2+ + 0.005 Fe2+ + 0.005 K+ + 0.005 Cl- + 0.005 Acetyl-CoA + 0.0005 CoA + 0.0005 FAD + 0.005 NAD + 0.005 NADH + 0.005 NADP + 0.005 NADPH + 0.005 ATP + 0.005 ADP + 0.5 Phosphate + 0.005 PPi + 0.005 GTP + 0.005 GDP => Cofactor Pool in the cytosol. Cofactor Pool, no gene assigned.
- 7 NADH + PPi + AMP + 8 Acetyl-CoA + 8 H+ + 7 FADH2 => 7 H2O + ATP + 7 NAD + 8 CoA + 7 FAD + Palmitate in the cytosol. Fatty acid oxidation (n-C16:0), no gene assigned.
- 6 NADH + PPi + AMP + 7 Acetyl-CoA + 7 H+ + 6 FADH2 => 6 H2O + ATP + 6 NAD + 7 CoA + 6 FAD + Myristic acid in the cytosol. Fatty acid oxidation (tetradecanoate), no gene assigned.
- 0.5 CTP + 0.5 UTP + 2 ATP + 0.5 GTP + H2O => RNA transcription + 2 ADP + 2 Phosphate + PPi in the cytosol. RNA transcription, no gene assigned.
- dATP + 0.5 dCTP + TTP + 0.5 dGTP + 4 ATP + H2O => DNA replication + 4 ADP + 4 Phosphate + PPi in the cytosol. DNA replication, no gene assigned.
- CDP-1,2-dihexadecanoylglycerol + H2O <=> CMP + H+ + 1,2-dihexadecanoyl-sn-glycerol 3-phosphate in the cytosol. CDP-Diacylglycerol pyrophostatase (n-C16:0) (EC 3.6.1.26), no gene assigned.
- ATP + 1,2-Diacyl-sn-glycerol dihexadecanoyl <=> ADP + 1,2-dihexadecanoyl-sn-glycerol 3-phosphate in the cytosol. diacylglycerol kinase (n-C16:0) (EC 2.7.1.107), no gene assigned.
- 1,2-Diacyl-sn-glycerol dihexadecanoyl + UDP-glucose <=> Monoglucosyl-1,2 dipalmitoylglycerol + UDP in the cytosol. palmitoyl-UDP-glucosyltransferase (monoglucosyl), no gene assigned.
- UDP-glucose + Monoglucosyl-1,2 dipalmitoylglycerol <=> Diglucosyl-1,2 dipalmitoylglycerol + UDP in the cytosol. palmitoyl-UDP-glucosyltransferase (diglucosyl), no gene assigned.
- UDP-glucose + 1,2-Diacyl-sn-glycerol ditetradecanoyl <=> Monoglucosyl-1,2 dimyristoylglycerol + UDP in the cytosol. myristoyl-UDP-glucosyltransferase (monoglucosyl), no gene assigned.
- UDP-glucose + Monoglucosyl-1,2 dimyristoylglycerol <=> UDP + Diglucosyl-1,2 dimyristoylglycerol in the cytosol. myristoyl-UDP-glucosyltransferase (diglucosyl), no gene assigned.
- 2 Phosphatidylglycerol dioctadecanoyl <=> cardiolipin tetraoctadecanoyl + Glycerol in the cytosol. cardiolipin synthase (periplasmic, n-C18:0), no gene assigned.
- cardiolipin tetraoctadecanoyl + H2O <=> 1,2-dioctadecanoyl-sn-glycerol 3-phosphate + Phosphatidylglycerol dioctadecanoyl in the cytosol. cardiolipin hydrolase (periplasm, n-C18:0), no gene assigned.

Genes: hhy:Halhy_4875, oho:Oweho_1258, dat:HRM2_10850, cbut:ATN24_14900, arf:AR1Y2_0930, kst:KSMBR1_2007, coo:CCU_24890, rxy:Rxyl_1354, rum:CK1_31360, coo:CCU_01440, cad:Curi_c25190, anc:GBB76_10480, brk:CWS35_01960, age:AA314_06455, gdj:Gdia_3126, lagl:BEN83_03485, acac:EYQ97_11380, roc:HF520_02550, thep:DYI95_010535, coo:CCU_01830, bmyo:BG05_4820, cbol:CGC65_22710, gha:NCTC10459_01182, cpat:CLPA_c06800, oih:OB0220, oih:OB2912, blau:DQQ01_01070, sgy:Sgly_0529, mfun:GXM21_11215, ctc:CTC_00260, bfx:BC359_11255, rix:RO1_31910, rgn:RGna_07655, hya:HY04AAS1_0207, hbv:ABIV_1267, mac:MA_2445, mev:Metev_1159, avi:Avi_1750, ppsc:EHS13_33865, cthd:CDO33_06605, cale:FDN13_13375, psuu:Psuf_074940, rbe:RBE_0973, dei:C4375_17490, acaa:ACAN_0617, gba:J421_2715, ddf:DEFDS_0225, pace:A6070_10080, kst:KSMBR1_1896, micg:GJV80_17860, csq:CSCA_1240, wol:WD_0221, mls:MSLAZ_1145, metm:MSMTP_1866, llu:AKJ09_09510, nko:Niako_5000, mpz:Marpi_0688, mbu:Mbur_2108, tte:TTE2335, hoh:Hoch_0219, sphn:BV902_20090, lsd:EMK97_18055, coo:CCU_13660, coo:CCU_12900, cmiu:B1H56_09150, liv:LIV_2050, rto:RTO_26890, mtu:Rv0806c, efe:EFER_1580, gxy:GLX_04210, ksc:CD178_02739, zdf:AN401_00140, scot:HBA18_16695, keu:S101446_02025, lbq:CKQ53_14005, amal:I607_15875, sks:FCN78_13890, mad:HP15_p187g91, mcub:MCBB_0234, pprf:DPRO_0291, fpr:FP2_31540, coo:CCU_15170, apr:Apre_1256, rob:CK5_15510, saci:Sinac_5390, bic:LMTR13_09660, coo:CCU_17990, cell:CBR65_08560, cmiu:B1H56_01230, ert:EUR_26550, era:ERE_16420, bprl:CL2_19850, ruk:A4V00_05960, coo:CCU_23320, pfla:Pflav_073950, coo:CCU_25640, ere:EUBREC_2817, mtp:Mthe_1261, cagg:HYG79_06670, coo:CCU_03150, aeu:ACEE_11280, ag:CAA35093, this:HZT40_01845, aym:YM304_30210, this:HZT40_01820, fsu:Fisuc_1458, rhj:HZY79_12550, coo:CCU_19710, cle:Clole_3046, fpr:FP2_20870, era:ERE_07500, coo:CCU_23250, eel:EUBELI_01848, eel:EUBELI_00763, anr:Ana3638_20060, eel:EUBELI_01022, pbj:VN24_07060, rob:CK5_23610, cthm:CFE_0367, rum:CK1_23460, phs:C2L64_17740, app:CAP2UW1_1847, lagg:B0E33_10030, vei:Veis_0353, mem:Memar_0508, cpy:Cphy_3438, psf:PSE_3210, pfus:ADJ77_02985, ngg:RG540_CH40680, ere:EUBREC_2390, rim:ROI_23650, hhl:Halha_2341, coo:CCU_23330, lrm:LRC_13810, sfc:Spiaf_2502, bprl:CL2_23810